# Polyamine metabolism > polyamine conjugation

Organism: Dioscorea dumetorum
Source: MapMan bin assignment (PLAZA 5.0)

Polyamine metabolism > polyamine conjugation > spermidine disinapoyl transferase (1):
- DDU506G0063

Polyamine metabolism > polyamine conjugation > polyamine N-acetyltransferase (NATA) (2):
- DDU689G0018
- DDU914G0243

Identifier: 8.4
Parent bin: Polyamine metabolism
Child terms with annotated genes: Polyamine metabolism > polyamine conjugation > spermidine disinapoyl transferase (1); Polyamine metabolism > polyamine conjugation > polyamine N-acetyltransferase (NATA) (2)
